Siroheme biosynthesis in Deinococcus geothermalis DSM 11300

Class: Porphyrin-containing compound metabolism. Proteins placed by automatic annotation (unreviewed entries).

Sub-pathway: sirohydrochlorin from precorrin-2
Step 1 of 1: precorrin-2 dehydrogenase (EC 1.3.1.76). Genes: Dgeo_2129 (Q1IWG1)
  precorrin-2 + NAD(+) = sirohydrochlorin + NADH + 2 H(+) [RHEA:15613]
